Organism: Triticum turgidum
Source: MapMan bin assignment (PLAZA 5.0)

Genes assigned to this bin (2):
- TRITD4Av1G028180
- TRITD4Bv1G141410

MapMan bin: Cell cycle organisation > organellar DNA replication > RNA primer removal > mitochondrial RNA exonuclease
Identifier: 13.5.6.2
Parent bin: Cell cycle organisation > organellar DNA replication > RNA primer removal
